DNA damage response > nucleotide excision repair (NER) > XPF-ERCC1 DNA repair endonuclease complex > endonuclease component XPF
Carica papaya, MapMan bin assignment (PLAZA 5.0)

Identifier: 14.6.4.1
Parent bin: DNA damage response > nucleotide excision repair (NER) > XPF-ERCC1 DNA repair endonuclease complex

Genes assigned to this bin (1):
- Cpa.g.sc98.72
